A KEGG organism pathway
Organism: Eulemur rufifrons (Bennett's brown lemur) (Eukaryotes > Animals > Mammals > Primates)
Derived from the reference map by orthology, which does not show that the pathway is active here.
Only part of this genome's gene assignments is listed here.

## Interactions and regulation (reference wiring, genes placed by orthology)
  EGFR activates SHC1 group (SHC1, SHC2, SHC3, SHC4) and PIK3CA group (PIK3CA, PIK3CB, PIK3CD, PIK3R2, PIK3R1, 138390622 [PIK3R1_2_3]).
  EGFR indirectly activates PLCG1/PLCG2.
  SHC1 group activates GRB2.
  GRB2 activates SOS2/SOS1.
  SOS2/SOS1 activates HRAS/KRAS/NRAS.
  HRAS/KRAS/NRAS activates ARAF/BRAF/RAF1.
  ARAF/BRAF/RAF1 activates MAP2K1/MAP2K2 by phosphorylation.
  MAP2K1/MAP2K2 activates MAPK3/MAPK1 by phosphorylation.
  PLCG1/PLCG2 activates D-myo-Inositol 1,4,5-trisphosphate and Diacylglycerol.
  Diacylglycerol activates PRKCA/PRKCB/PRKCG.
  PRKCA/PRKCB/PRKCG activates ELK1.
  PIK3CA group activates Phosphatidylinositol-3,4,5-trisphosphate.
  Phosphatidylinositol-3,4,5-trisphosphate activates AKT2/AKT3/AKT1.
  AKT2/AKT3/AKT1 indirectly activates MTOR.
  AKT2/AKT3/AKT1 inhibits BAD.
  BAD inhibits BCL2L1/138378486 [BCL2L1].
  MTOR activates RPS6KB2/RPS6KB1.
  Calcium cation activates PRKCA/PRKCB/PRKCG.
  RB1 has lost its interaction with E2F1/E2F2/E2F3.
  IGF2 activates IGF1R.
  IGF1R activates SHC1 group and PIK3CA group.
  TERT activates DNA.
  PTEN has lost its interaction with Phosphatidylinositol-3,4,5-trisphosphate.
  TP53 has lost its interaction with CDKN1A, GADD45G/GADD45A/GADD45B, BAX, BAK1, DDB2 and POLK.
  The complex of CDK4/CDK6 + CCND1 phosphorylates RB1.
  RB1 dissociates from E2F1/E2F2/E2F3.
  TGFB1/TGFB2/TGFB3 activates the complex of TGFBR1 + TGFBR2.
  The complex of TGFBR1 + TGFBR2 has lost its interaction with SMAD2/SMAD3.
  SMAD2/SMAD3 binds SMAD4.
  WNT1 group (WNT1, WNT2, WNT2B, WNT4, WNT5A, WNT5B, WNT6, WNT7A, WNT7B, WNT10A, WNT10B, WNT11, WNT16) activates the complex of LRP5/LRP6 + FZD1 group (FZD1, FZD7, FZD2, FZD3, FZD4, FZD8, FZD5, FZD6, FZD9, FZD10).
  FZD1 group activates DVL1/DVL3/DVL2.
  DVL1/DVL3/DVL2 binds FRAT2.
  DVL1/DVL3/DVL2 inhibits GSK3B.
  Superoxide inhibits KEAP1.
  KEAP1 inhibits NFE2L2.
  Acrolein inhibits KEAP1.
  Hydroperoxyl radical inhibits KEAP1.
  4-Hydroxynonenal inhibits KEAP1.
  The complex of AXIN1/AXIN2 + APC2/APC + GSK3B inhibits the complex of CSNK1A1L/CSNK1A1 + CTNNB1 by phosphorylation.
  Hydrogen peroxide inhibits KEAP1.
  Nitric oxide inhibits KEAP1.
  CTNNB1 activates TCF7/TCF7L2/LEF1.
  TCF7/TCF7L2/LEF1 induces expression of MYC and CCND1.
  Hydroxyl radical inhibits KEAP1.
  NFE2L2 induces expression of HMOX1, NQO1 and TXNRD1/TXNRD2/TXNRD3.
  HGF activates MET.
  MET activates GRB2 and GAB1.
  GAB1 activates PIK3CA group.
  AKT2/AKT3/AKT1 inhibits BAD by phosphorylation.
  The complex of ARID1A/ARID1B + ACTG1/ACTB + PHF10/DPF1/DPF3 + ACTL6A + SMARCD3/SMARCD2/SMARCD1 binds the complex of SMARCB1 + SMARCC1/SMARCC2 + SMARCA2/SMARCA4.
  The complex of SMARCB1 + SMARCC1/SMARCC2 + SMARCA2/SMARCA4 binds the complex of ARID2 + PBRM1 + ACTG1/ACTB + ACTL6A + SMARCD3/SMARCD2/SMARCD1 + PHF10/DPF1/DPF3.

## Genes
  WNT2 (138377275): wingless-type MMTV integration site family, member 2 [K00182]
  WNT2B (138390127): wingless-type MMTV integration site family, member 2 [K00182]
  NQO1 (138373980): NAD(P)H dehydrogenase (quinone) [K00355; EC 1.6.5.2]
  WNT4 (138389217): wingless-type MMTV integration site family, member 4 [K00408]
  WNT5A (138386943): wingless-type MMTV integration site family, member 5 [K00444]
  WNT5B (138396994): wingless-type MMTV integration site family, member 5 [K00444]
  WNT6 (138382493): wingless-type MMTV integration site family, member 6 [K00445]
  HMOX1 (138396630): heme oxygenase 1 [K00510; EC 1.14.14.18]
  WNT7A (138393252): wingless-type MMTV integration site family, member 7 [K00572]
  WNT7B (138396658): wingless-type MMTV integration site family, member 7 [K00572]
  PIK3CA (138386476): phosphatidylinositol-4,5-bisphosphate 3-kinase catalytic subunit alpha/beta/delta [K00922; EC 2.7.1.153]
  PIK3CB (138386643): phosphatidylinositol-4,5-bisphosphate 3-kinase catalytic subunit alpha/beta/delta [K00922; EC 2.7.1.153]
  PIK3CD (138390436): phosphatidylinositol-4,5-bisphosphate 3-kinase catalytic subunit alpha/beta/delta [K00922; EC 2.7.1.153]
  PTEN (138375975): phosphatidylinositol-3,4,5-trisphosphate 3-phosphatase and dual-specificity protein phosphatase PTEN [K01110; EC 3.1.3.16, 3.1.3.48, 3.1.3.67]
  PLCG1 (138401153): phosphatidylinositol phospholipase C, gamma-1 [K01116; EC 3.1.4.11]
  WNT10A (138382483): wingless-type MMTV integration site family, member 10 [K01357]
  WNT10B (138397120): wingless-type MMTV integration site family, member 10 [K01357]
  WNT11 (138383987): wingless-type MMTV integration site family, member 11 [K01384]
  WNT16 (138377369): wingless-type MMTV integration site family, member 16 [K01558]
  APC2 (138373822): adenomatosis polyposis coli protein [K02085]
  APC (138398198): adenomatosis polyposis coli protein [K02085]
  CDK4 (138396296): cyclin-dependent kinase 4 [K02089; EC 2.7.11.22]
  CDK6 (138377191): cyclin-dependent kinase 6 [K02091; EC 2.7.11.22]
  CTNNB1 (138388100): catenin beta 1 [K02105]
  AXIN1 (138394785): axin 1 [K02157]
  BAD (138385370): Bcl-2-antagonist of cell death [K02158]
  BAX (138374713): apoptosis regulator BAX [K02159]
  FZD2 (138391641): frizzled 2 [K02235]
  FZD3 (138393701): frizzled 3 [K02329]
  DVL1 (138379591): segment polarity protein dishevelled [K02353]
  DVL3 (138387989): segment polarity protein dishevelled [K02353]
  DVL2 (138391883): segment polarity protein dishevelled [K02353]
  FZD4 (138385152): frizzled 4 [K02354]
  FZD8 (138375308): frizzled 5/8 [K02375]
  FZD5 (138392362): frizzled 5/8 [K02375]
  FZD6 (138381705): frizzled 6 [K02376]
  FZD1 (138376850): frizzled 1/7 [K02432]
  FZD7 (138383664): frizzled 1/7 [K02432]
  TCF7 (138393034): transcription factor 7 [K02620]
  PIK3R2 (138388382): phosphoinositide-3-kinase regulatory subunit alpha/beta/delta [K02649]
  138390622: phosphoinositide-3-kinase regulatory subunit alpha/beta/delta [K02649]
  PIK3R1 (138398271): phosphoinositide-3-kinase regulatory subunit alpha/beta/delta [K02649]
  PRKCA (138392202): classical protein kinase C alpha type [K02677; EC 2.7.11.13]
  HRAS (138384729): GTPase HRas [K02833]
  FZD9 (138394421): frizzled 9/10 [K02842]
  FZD10 (138401746): frizzled 9/10 [K02842]
  LRP5 (138385394): low density lipoprotein receptor-related protein 5/6 [K03068]
  LRP6 (138397178): low density lipoprotein receptor-related protein 5/6 [K03068]
  GSK3B (138387912): glycogen synthase kinase 3 beta [K03083; EC 2.7.11.26]
  FRAT2 (138376213): frequently rearranged in advanced T-cell lymphomas 2 [K03096]
  SOS2 (138394642): son of sevenless [K03099]
  SOS1 (138399764): son of sevenless [K03099]
  WNT1 (138397380): wingless-type MMTV integration site family, member 1 [K03209]
  POLK (138398430): DNA polymerase kappa [K03511; EC 2.7.7.7]
  EGFR (138377172): epidermal growth factor receptor [K04361; EC 2.7.10.1]
  GRB2 (138392224): growth factor receptor-bound protein 2 [K04364]
  BRAF (138377615): B-Raf proto-oncogene serine/threonine-protein kinase [K04365; EC 2.7.11.1]
  RAF1 (138392974): RAF proto-oncogene serine/threonine-protein kinase [K04366; EC 2.7.11.1]
  MAP2K1 (138392142): mitogen-activated protein kinase kinase 1 [K04368; EC 2.7.12.2]
  MAP2K2 (138390757): mitogen-activated protein kinase kinase 2 [K04369; EC 2.7.12.2]
  MAPK3 (138394041): mitogen-activated protein kinase 1/3 [K04371; EC 2.7.11.24]
  MAPK1 (138401920): mitogen-activated protein kinase 1/3 [K04371; EC 2.7.11.24]
  ELK1 (138378109): ETS domain-containing protein Elk-1 [K04375]
  MYC (138381280): Myc proto-oncogene protein [K04377]
  AXIN2 (138391719): axin 2 [K04385]
  TGFBR2 (138388072): TGF-beta receptor type-2 [K04388; EC 2.7.11.30]
  GADD45G (138387117): growth arrest and DNA-damage-inducible protein [K04402]
  GADD45A (138389590): growth arrest and DNA-damage-inducible protein [K04402]
  GADD45B (138402112): growth arrest and DNA-damage-inducible protein [K04402]
  TP53 (138391902): tumor protein p53 [K04451]
  AKT2 (138374757): RAC serine/threonine-protein kinase [K04456; EC 2.7.11.1]
  AKT3 (138393399): RAC serine/threonine-protein kinase [K04456; EC 2.7.11.1]
  AKT1 (138396936): RAC serine/threonine-protein kinase [K04456; EC 2.7.11.1]
  TCF7L2 (138376473): transcription factor 7-like 2 [K04491]
  LEF1 (138375469): lymphoid enhancer-binding factor 1 [K04492]
  SMAD2 (138383299): mothers against decapentaplegic homolog 2 [K04500]
  SMAD4 (138383283): mothers against decapentaplegic homolog 4 [K04501]
  CCND1 (138385387): G1/S-specific cyclin-D1 [K04503]
  138378486: Bcl-2-like 1 (apoptosis regulator Bcl-X) [K04570]
  BCL2L1 (138400811): Bcl-2-like 1 (apoptosis regulator Bcl-X) [K04570]
  TGFBR1 (138388434): TGF-beta receptor type-1 [K04674; EC 2.7.11.30]
  RPS6KB2 (138384686): ribosomal protein S6 kinase beta [K04688; EC 2.7.11.1]
  RPS6KB1 (138392048): ribosomal protein S6 kinase beta [K04688; EC 2.7.11.1]
  IGF1R (138381495): insulin-like growth factor 1 receptor [K05087; EC 2.7.10.1]
  MET (138377591): proto-oncogene tyrosine-protein kinase Met [K05099; EC 2.7.10.1]
  HGF (138376862): hepatocyte growth factor [K05460]
  NFE2L2 (138398882): nuclear factor erythroid 2-related factor 2 [K05638]
  ACTG1 (138392272): actin beta/gamma 1 [K05692]
  ACTB (138394537): actin beta/gamma 1 [K05692]
  PLCG2 (138402189): phosphatidylinositol phospholipase C, gamma-2 [K05859; EC 3.1.4.11]
  SHC1 (138390807): SHC-transforming protein 1 [K06279]
  RB1 (138382728): retinoblastoma-associated protein [K06618]
  E2F3 (138399182): transcription factor E2F3 [K06620]
  CDKN1A (138395295): cyclin-dependent kinase inhibitor 1A [K06625]
  MTOR (138390449): serine/threonine-protein kinase mTOR [K07203; EC 2.7.11.1]
  KRAS (138397627): GTPase KRas [K07827]
  NRAS (138390105): GTPase NRas [K07828]
  ARAF (138379095): A-Raf proto-oncogene serine/threonine-protein kinase [K08845; EC 2.7.11.1]
  CSNK1A1L (138382468): casein kinase 1, alpha [K08957; EC 2.7.11.1]
  CSNK1A1 (138392971): casein kinase 1, alpha [K08957; EC 2.7.11.1]
  E2F2 (138389231): transcription factor E2F2 [K09389]
  GAB1 (138398676): GRB2-associated-binding protein 1 [K09593]
  DDB2 (138385266): DNA damage-binding protein 2 [K10140]
  KEAP1 (138389701): kelch-like protein 19 [K10456]
  TERT (138398087): telomerase reverse transcriptase [K11126; EC 2.7.7.49]
  ACTL6A (138386472): actin-like protein 6A [K11340]
  SMARCA2 (138388369): SWI/SNF-related matrix-associated actin-dependent regulator of chromatin subfamily A member 2/4 [K11647; EC 5.6.2.-]
  SMARCA4 (138389832): SWI/SNF-related matrix-associated actin-dependent regulator of chromatin subfamily A member 2/4 [K11647; EC 5.6.2.-]
  SMARCB1 (138401921): SWI/SNF-related matrix-associated actin-dependent regulator of chromatin subfamily B member 1 [K11648]
  SMARCC1 (138388136): SWI/SNF-related matrix-associated actin-dependent regulator of chromatin subfamily C [K11649]
  SMARCC2 (138397396): SWI/SNF-related matrix-associated actin-dependent regulator of chromatin subfamily C [K11649]
  SMARCD3 (138377594): SWI/SNF-related matrix-associated actin-dependent regulator of chromatin subfamily D [K11650]
  SMARCD2 (138392194): SWI/SNF-related matrix-associated actin-dependent regulator of chromatin subfamily D [K11650]
  SMARCD1 (138397527): SWI/SNF-related matrix-associated actin-dependent regulator of chromatin subfamily D [K11650]
  ARID1A (138390532): AT-rich interactive domain-containing protein 1 [K11653]
  ARID1B (138395922): AT-rich interactive domain-containing protein 1 [K11653]
  PBRM1 (138388217): protein polybromo-1 [K11757]
  ARID2 (138396682): AT-rich interactive domain-containing protein 2 [K11765]
  TGFB1 (138374428): transforming growth factor beta-1 [K13375]
  TGFB2 (138375722): transforming growth factor beta-2 [K13376]
  TGFB3 (138380743): transforming growth factor beta-3 [K13377]
  IGF2 (138385440): insulin-like growth factor 2 [K13769]
  BAK1 (138395333): Bcl-2 homologous antagonist/killer [K14021]
  SHC2 (138374123): SHC-transforming protein 2 [K17447]
  SHC3 (138387115): SHC-transforming protein 3 [K17448]
  SHC4 (138376166): SHC-transforming protein 4 [K17449]
  E2F1 (138400878): transcription factor E2F1 [K17454]
  PRKCB (138394202): classical protein kinase C beta type [K19662; EC 2.7.11.13]
  PRKCG (138374514): classical protein kinase C gamma type [K19663; EC 2.7.11.13]
  TXNRD1 (138397394): thioredoxin reductase (NADPH) [K22182; EC 1.8.1.9]
  TXNRD2 (138401404): thioredoxin reductase (NADPH) [K22182; EC 1.8.1.9]
  TXNRD3 (138402035): thioredoxin reductase (NADPH) [K22182; EC 1.8.1.9]
  PHF10 (138395249): BRG1-associated factor 45A [K22197]
  DPF1 (138374461): zinc finger protein neuro-d4/cer-d4 [K22198]
  DPF3 (138380710): zinc finger protein neuro-d4/cer-d4 [K22198]
  SMAD3 (138392131): mothers against decapentaplegic homolog 3 [K23605]

This pathway is Hepatocellular carcinoma - Eulemur rufifrons (Bennett's brown lemur).
KEGG pathway eruf05225
Class: Human Diseases > Cancer: specific types
